Organism: Mycolicibacterium fallax. Proteins placed by automatic annotation (unreviewed entries).

Member: ethanolamine ammonia-lyase (EC 4.3.1.7). Genes: eutC (AWC04_01590, A0A1X1RLK1), eutB (AWC04_01595, A0A1X1RLX6)
  ethanolamine = acetaldehyde + NH4(+) [RHEA:15313]

Pathway: ethanolamine degradation (amine and polyamine degradation) in Mycolicibacterium fallax.
